A KEGG organism pathway
Organism: Aeromonas rivuli (Prokaryotes > Bacteria > other Gammaproteobacteria > Aeromonas)
Projected from a reference pathway through KEGG orthologs, so not all of it need apply to this organism.

## Reactions
- L-Methionine => S-Adenosyl-L-methionine. Orthophosphate + Diphosphate + S-Adenosyl-L-methionine <=> ATP + L-Methionine + H2O (R00177, EC 2.5.1.6). Catalysed by S-adenosylmethionine synthetase: metK (KYK33_15145).
- cis-beta-D-Glucosyl-2-hydroxycinnamate => cis-2-Hydroxycinnamate. cis-beta-D-Glucosyl-2-hydroxycinnamate + H2O <=> cis-2-Hydroxycinnamate + D-Glucose (R04998, EC 3.2.1.21). Catalysed by beta-glucosidase: KYK33_11170, KYK33_12050.
- 3-Dehydroshikimate => 3,5-Dehydroshikimate. 3-Dehydroshikimate + NADP+ <=> 3,5-Dehydroshikimate + NADPH + H+ (R12885, EC 1.1.1.25). Catalysed by shikimate dehydrogenase: aroE (KYK33_00850).

Name of this pathway: Biosynthesis of various plant secondary metabolites - Aeromonas rivuli
KEGG pathway ariv00999
Class: Metabolism > Biosynthesis of other secondary metabolites
